Type IVB secretion/DNA transfer system in Oleiphilus messinensis ME102

Genome GCF_002162375.1 (Gammaproteobacteria); 1 of 7 orthologous groups present.

- DotG, Type IVB secretion/DNA transfer system protein DotG/IcmE, contains pentapeptide repeats (COG1357): OLMES_RS16250 (WP_087462234.1, 310 aa), OLMES_RS23455 (WP_087463480.1, 115 aa)
Not found in this genome: DotC (COG6034), DotD (COG6035), DotE (COG6036), DotF (COG6037), DotH (COG6038), DotN (COG6039)
